L-valine biosynthesis in Paracoccus sphaerophysae

Class: Amino-acid biosynthesis. Proteins placed by automatic annotation (unreviewed entries).

Sub-pathway: L-valine from pyruvate
Step 1 of 4: acetolactate synthase (EC 2.2.1.6). Genes: IC63_00465 (A0A099FFX7), IC63_00470 (A0A099FHC7)
  2 pyruvate + H(+) = (2S)-2-acetolactate + CO2 [RHEA:25249]
Step 2 of 4: ketol-acid reductoisomerase (NADP(+)) (EC 1.1.1.86); ketol-acid reductoisomerase [NAD(P)(+)] (EC 1.1.1.383). Genes: ilvC (IC63_10285, A0A099F9I6)
  (2R)-2,3-dihydroxy-3-methylbutanoate + NADP(+) = (2S)-2-acetolactate + NADPH + H(+) [RHEA:22068]
  (2R,3R)-2,3-dihydroxy-3-methylpentanoate + NADP(+) = (S)-2-ethyl-2-hydroxy-3-oxobutanoate + NADPH + H(+) [RHEA:13493]
Step 3 of 4: dihydroxy-acid dehydratase (EC 4.2.1.9). Genes: ilvD (IC63_13465, A0A099EZA1)
  (2R)-2,3-dihydroxy-3-methylbutanoate = 3-methyl-2-oxobutanoate + H2O [RHEA:24809]
  (2R,3R)-2,3-dihydroxy-3-methylpentanoate = (S)-3-methyl-2-oxopentanoate + H2O [RHEA:27694]
Step 4 of 4: branched-chain-amino-acid transaminase (EC 2.6.1.42). Genes: ilvE (IC63_14970, A0A099EVK0)
  L-isoleucine + 2-oxoglutarate = (S)-3-methyl-2-oxopentanoate + L-glutamate [RHEA:24801]
  L-leucine + 2-oxoglutarate = 4-methyl-2-oxopentanoate + L-glutamate [RHEA:18321]
  L-valine + 2-oxoglutarate = 3-methyl-2-oxobutanoate + L-glutamate [RHEA:24813]
